One subsystem of AGORA2 Enterococcus faecalis ERR2221228, a genome-scale metabolic model of Enterococcus faecalis ERR2221228, version 2.01: 4 reactions and 5 genes.

1. Dimethylallyltranstransferase, EC 2.5.1.1
   Dimethylallyl diphosphate + Isopentenyl diphosphate -> Geranyl diphosphate + Diphosphate  (cytosol)
   Genes: unknown genes and ERR2221228.contigs.RAST.CDS.387

2. Geranyltranstransferase, EC 2.5.1.10
   Geranyl diphosphate + Isopentenyl diphosphate -> Farnesyl diphosphate + Diphosphate  (cytosol)
   Genes: unknown genes and ERR2221228.contigs.RAST.CDS.387

3. Farnesyltranstransferase, EC 2.5.1.29
   Farnesyl diphosphate + Isopentenyl diphosphate -> 2-trans,6-trans,10-trans-geranylgeranyl diphosphate(3-) + Diphosphate  (cytosol)
   Genes: (ERR2221228.contigs.RAST.CDS.2040 or ERR2221228.contigs.RAST.CDS.14) or ERR2221228.contigs.RAST.CDS.15

4. Farnesyltranstransferase (Trans, Trans, Cis-Geranylgeranyl Diphosphate-Generating), EC 2.5.1.-
   Farnesyl diphosphate + Isopentenyl diphosphate -> Diphosphate + trans,trans,cis-Geranylgeranyl diphosphate  (cytosol)
   Genes: ERR2221228.contigs.RAST.CDS.2686

Genes: ERR2221228.contigs.RAST.CDS.387, ERR2221228.contigs.RAST.CDS.2040, ERR2221228.contigs.RAST.CDS.14, ERR2221228.contigs.RAST.CDS.15, ERR2221228.contigs.RAST.CDS.2686

Subsystem: Cholesterol metabolism